Ectoine biosynthesis in Marinospirillum celere

Class: Amine and polyamine biosynthesis. Proteins placed by automatic annotation (unreviewed entries).

Sub-pathway: L-ectoine from L-aspartate 4-semialdehyde
Step 1 of 3: diaminobutyrate--2-oxoglutarate transaminase (EC 2.6.1.76). Genes: SAMN05660443_0781 (A0A1I1EQR1)
  L-2,4-diaminobutanoate + 2-oxoglutarate = L-aspartate 4-semialdehyde + L-glutamate [RHEA:11160]
Step 2 of 3: diaminobutyrate acetyltransferase (EC 2.3.1.178). Genes: ectA (SAMN05660443_0782, A0A1I1EWX2)
  L-2,4-diaminobutanoate + acetyl-CoA = (2S)-4-acetamido-2-aminobutanoate + CoA + H(+) [RHEA:16901]
Step 3 of 3: ectoine synthase (EC 4.2.1.108). Genes: ectC (SAMN05660443_0780, A0A1I1ERT8)
  (2S)-4-acetamido-2-aminobutanoate = L-ectoine + H2O [RHEA:17281]
